phaeogem Laminaria digitata MALE: genome-scale metabolic model of Laminaria digitata (continued)
- 4-chlorobenzoate degradation: 1, 2
- tRNA splicing II: 1, 1
- 2-deoxy-D-glucose 6-phosphate degradation: 1, 2
- mannosylglycerate biosynthesis I: 1, 1
- protein N-glycosylation processing phase (yeast): 1, 6
- arsenate detoxification II: 1, 6
- arsenate detoxification III (mycothiol): 1, 6
- roxarsone degradation I: 1, 6
- curcuminoid biosynthesis: 1, 1
- phaselate biosynthesis: 1, 1
- 6-gingerol analog biosynthesis (engineered): 1, 1
- umbelliferone biosynthesis: 1, 1
- 4-coumarate degradation (aerobic): 1, 1
- avenanthramide biosynthesis: 1, 1
- 3-chlorocatechol degradation III (meta pathway): 1, 3
- orthanilate degradation: 1, 3
- 2,2'-dihydroxybiphenyl degradation: 1, 3
- aminopropanol phosphate biosynthesis I: 1, 1
- 4-hydroxy-4-methyl-L-glutamate biosynthesis: 1, 4
- L-lyxonate degradation: 1, 1
- ent-kaurene biosynthesis I: 1, 2
- L-methionine salvage cycle II (plants): 1, 3
- 2-amino-3-hydroxycyclopent-2-enone biosynthesis: 1, 9
- S-methyl-5'-thioadenosine degradation II: 1, 6
- PWY-8140: 1, 9
- UDP-2,3-diacetamido-2,3-dideoxy-alpha-D-mannuronate biosynthesis: 1, 2
- patulin biosynthesis: 1, 8
- bile acid biosynthesis, neutral pathway: 1, 1
- ferulate degradation: 1, 2
- acetone degradation II (to acetoacetate): 1, 1
- 8-amino-7-oxononanoate biosynthesis III: 1, 13
- 2-deoxy-D-ribose degradation I: 1, 3
- triethylamine degradation: 1, 3
- sulfoacetaldehyde degradation IV: 1, 3
- PWY-8328: 1, 16
- acetate conversion to acetyl-CoA: 1, 16
- glycine degradation (Stickland reaction): 1, 2
- pyruvate fermentation to (R)-acetoin II: 1, 32
- polyhydroxybutanoate biosynthesis: 1, 47
- jadomycin biosynthesis: 1, 54
- fatty acid biosynthesis initiation (type I): 1, 54
- phosphate acquisition: 1, 32
- alkane biosynthesis I: 1, 8
- 4-aminobenzoate biosynthesis II: 1, 2
- purine deoxyribonucleosides degradation I: 1, 5
- purine deoxyribonucleosides degradation II: 1, 5
- adenine and adenosine salvage VI: 1, 3
- autoinducer AI-2 biosynthesis I: 1, 2
- autoinducer AI-2 biosynthesis II (Vibrio): 1, 2
- adenine and adenosine salvage II: 1, 4
- adenine and adenosine salvage I: 1, 4
- glycine biosynthesis III: 1, 6
- L-alanine degradation III: 1, 4
- L-alanine biosynthesis II: 1, 4
- L-alanine degradation IV: 1, 3
- acetaldehyde biosynthesis I: 1, 41
- octane oxidation: 1, 1
- melibiose degradation: 1, 5
- adenosine nucleotides degradation III: 1, 2
- anthranilate degradation II (aerobic): 1, 6
- acridone alkaloid biosynthesis: 1, 20
- 4-hydroxy-2(1H)-quinolone biosynthesis: 1, 20
- lipoxin biosynthesis: 1, 8
- arginine dependent acid resistance: 1, 3
- L-arginine degradation V (arginine deiminase pathway): 1, 1
- hydroxycinnamic acid serotonin amides biosynthesis: 1, 20
- beta-carboline biosynthesis: 1, 20
- L-asparagine biosynthesis II: 1, 1
- L-asparagine biosynthesis I: 1, 24
- L-glutamate degradation II: 1, 21
- L-aspartate degradation I: 1, 21
- L-aspartate biosynthesis: 1, 21
- superpathway of L-aspartate and L-asparagine biosynthesis: 1, 4
- L-asparagine degradation I: 1, 4
- acetyl-CoA biosynthesis III (from citrate): 1, 3
- ATP biosynthesis: 1, 48
- glycine betaine biosynthesis II (Gram-positive bacteria): 1, 8
- uracil degradation II (oxidative): 1, 1
- benzoate degradation II (aerobic and anaerobic): 1, 5
- tetrahydroxyxanthone biosynthesis (from benzoate): 1, 5
- anaerobic aromatic compound degradation (Thauera aromatica): 1, 5
- benzoate degradation I (aerobic): 1, 1
- D-phenylglycine degradation: 1, 4
- kojibiose degradation: 1, 1
- maltose degradation: 1, 1
- trehalose degradation III: 1, 1
- L-isoleucine degradation II: 1, 21
- anteiso-branched-chain fatty acid biosynthesis: 1, 21
- odd iso-branched-chain fatty acid biosynthesis: 1, 21
- L-leucine degradation III: 1, 21
- L-valine degradation II: 1, 21
- L-alanine biosynthesis I: 1, 21
- even iso-branched-chain fatty acid biosynthesis: 1, 21
- gamma-butyrobetaine degradation III: 1, 1
- carnosine biosynthesis: 1, 22
- methanol oxidation to formaldehyde IV: 1, 20
- cellulose biosynthesis: 1, 29
- choline-O-sulfate degradation: 1, 6
- bacilysin biosynthesis: 1, 5
- salinosporamide A biosynthesis: 1, 5
- citrate degradation: 1, 2
- adenosylcobinamide-GDP salvage from assorted adenosylcobamides: 1, 2
- creatine-phosphate biosynthesis: 1, 4
- PWY-8028: 1, 2
- mangrove triterpenoid biosynthesis: 1, 2
- L-cysteine degradation I: 1, 1
- pyrimidine nucleobases salvage II: 1, 7
- arsenite to oxygen electron transfer (via azurin): 1, 30
- arsenite oxidation I (respiratory): 1, 30
- methylglyoxal degradation VI: 1, 20
- D-arabinose degradation II: 1, 6
- ribitol degradation: 1, 6
- 2-keto-L-gulonate biosynthesis: 1, 1
- L-ascorbate biosynthesis III: 1, 1
- L-glucose degradation: 1, 1
- hypusine biosynthesis: 1, 3
- biotin biosynthesis from 8-amino-7-oxononanoate II: 1, 5
- butachlor degradation: 1, 2
- factor 430 biosynthesis: 1, 2
- D-lactate to cytochrome bo oxidase electron transfer: 1, 1
- PWY-8274: 1, 13
- adenosylcobalamin biosynthesis from adenosylcobinamide-GDP I: 1, 3
- demethylmenaquinol-8 biosynthesis I: 1, 1
- pyrimidine deoxyribonucleotides dephosphorylation: 1, 38
- fatty acid beta-oxidation III (unsaturated, odd number): 1, 11
- D-threitol degradation: 1, 1
- estradiol biosynthesis I (via estrone): 1, 20
- ophiobolin F biosynthesis: 1, 21
- paspaline biosynthesis: 1, 21
- brassicicene C biosynthesis: 1, 21
- geranylgeranyl diphosphate biosynthesis: 1, 21
- plaunotol biosynthesis: 1, 21
- fusicoccin A biosynthesis: 1, 21
- nitrate reduction VI (assimilatory): 1, 7
- cyanide detoxification II: 1, 1
- carbon tetrachloride degradation II: 1, 3
- sucrose degradation I (sucrose phosphotransferase): 1, 14
- sucrose degradation VII (sucrose 3-dehydrogenase): 1, 14
- lactate biosynthesis (archaea): 1, 11
- D-galactarate degradation II: 1, 2
- D-galactose degradation II: 1, 1
- UDP-alpha-D-galactofuranose biosynthesis: 1, 1
- O-antigen building blocks biosynthesis (E. coli): 1, 1
- PWY-8225: 1, 9
- GDP-N-formyl-alpha-D-perosamine biosynthesis: 1, 9
- GDP-mycosamine biosynthesis: 1, 9
- GDP-D-perosamine biosynthesis: 1, 9
- GDP-L-colitose biosynthesis: 1, 9
- GDP-L-fucose biosynthesis I (from GDP-D-mannose): 1, 9
- gentisate degradation II: 1, 3
- salicylate degradation IV: 1, 3
- 2-O-alpha-mannosyl-D-glycerate degradation: 1, 3
- Escherichia coli serotype O:52 O antigen biosynthesis: 1, 4
- enterobacterial common antigen biosynthesis: 1, 4
- Escherichia coli serotype O:77/Salmonella enterica serotype O:6,14 O antigen biosynthesis: 1, 4
- Escherichia coli serotype O:15 O antigen biosynthesis: 1, 4
- Escherichia coli serotype O:152 O antigen biosynthesis: 1, 4
- Escherichia coli serotype O:177 O antigen biosynthesis: 1, 4
- Escherichia coli serotype O:56 O antigen biosynthesis: 1, 4
- Escherichia coli serotype O:149/Shigella boydii serotype O1 O antigen biosynthesis: 1, 4
- Escherichia coli serotype O:111/Salmonella enterica serotype O:35 O antigen biosynthesis: 1, 4
- Escherichia coli serotype O:2 O antigen biosynthesis: 1, 4
- Escherichia coli serotype O:49 O antigen biosynthesis: 1, 4
- Escherichia coli serotype O:50 O antigen biosynthesis: 1, 4
- Salmonella enterica serotype O:6,7 O antigen biosynthesis: 1, 4
- Escherichia coli serotype O:8 O antigen biosynthesis: 1, 4
- Escherichia coli serotype O:7 O antigen biosynthesis: 1, 4
- D-gluconate degradation: 1, 2
- L-glutamate degradation X: 1, 6
- L-glutamate biosynthesis II: 1, 6
- ethene biosynthesis IV (engineered): 1, 16
- L-glutamate degradation I: 1, 16
- L-glutamate biosynthesis V: 1, 30
- L-glutamate biosynthesis IV: 1, 36
- L-glutamine degradation II: 1, 36
- L-glutamine degradation I: 1, 3
- L-glutamate biosynthesis I: 1, 3
- L-asparagine biosynthesis III (tRNA-dependent): 1, 3
- L-aspartate degradation III (anaerobic): 1, 19
- L-aspartate degradation II (aerobic): 1, 19
- L-glutamine biosynthesis I: 1, 19
- homoglutathione biosynthesis: 1, 15
- L-glutamate degradation IX (via 4-aminobutanoate): 1, 4
- L-glutamate biosynthesis III: 1, 4
- glycerol degradation II: 1, 2
- guadinomine B biosynthesis: 1, 4
- cylindrospermopsin biosynthesis: 1, 4
- glycolate and glyoxylate degradation III: 1, 9
- glycine biosynthesis I: 1, 10
- (3R)-linalool biosynthesis: 1, 54
- geranyl diphosphate biosynthesis: 1, 54
- ipsdienol biosynthesis: 1, 54
- viridicatumtoxin biosynthesis: 1, 54
- linalool biosynthesis I: 1, 54
- (3S)-linalool biosynthesis: 1, 54
- tetrahydromonapterin biosynthesis: 1, 4
- L-arginine degradation VIII (arginine oxidase pathway): 1, 1
- L-arginine degradation XII: 1, 1
- guanine and guanosine salvage III: 1, 1
- guanine and guanosine salvage: 1, 3
- 6-hydroxymethyl-dihydropterin diphosphate biosynthesis V (Pyrococcus): 1, 2
- heme a biosynthesis: 1, 6
- acyl carrier protein metabolism: 1, 6
- acyl carrier protein activation: 1, 6
- cytochrome c biogenesis (system III type): 1, 5
- cytochrome c biogenesis (system II type): 1, 5
- FeMo cofactor biosynthesis: 1, 1
- hyaluronan degradation: 1, 1
- 4-hydroxymandelate degradation: 1, 4
- dhurrin degradation: 1, 5
- L-serine biosynthesis II: 1, 7
- salicylate biosynthesis I: 1, 13
- salicylate biosynthesis II: 1, 13
- Entner-Doudoroff shunt: 1, 1
- D-glucosaminate degradation: 1, 1
- methylglyoxal degradation V: 1, 4
- pyruvate fermentation to lactate: 1, 3
- lanosterol biosynthesis: 1, 2
- superpathway of (Kdo)2-lipid A biosynthesis: 1, 3
- (Kdo)2-lipid A biosynthesis I: 1, 3
- divinyl ether biosynthesis II: 1, 7
- 4-nitrophenol degradation I: 1, 3
- pinoresinol degradation: 1, 3
- fatty acid biosynthesis (plant mitochondria): 1, 6
- mupirocin biosynthesis: 1, 6
- tetracenomycin C biosynthesis: 1, 6
- mannitol degradation I: 1, 1
- PWY3O-1743: 1, 14
- mannitol degradation II: 1, 14
- mannitol biosynthesis: 1, 14
- D-mannose degradation I: 1, 14
- L-cysteine degradation III: 1, 12
- reductive acetyl coenzyme A pathway II (autotrophic methanogens): 1, 1
- methanogenesis from H2 and CO2: 1, 1
- methoxylated aromatic compound degradation II: 1, 1
- conversion of succinate to propanoate: 1, 8
- S-methyl-5'-thioadenosine degradation IV: 1, 3
- S-methyl-L-methionine cycle: 1, 14
- myo-inositol degradation II: 1, 5
- N-acetylglucosamine degradation II: 1, 1
- heparin degradation: 1, 3
- heparan sulfate degradation: 1, 3
- PWY-8148: 1, 13
- NADH to cytochrome bo oxidase electron transfer I: 1, 112
- menaquinol-4 biosynthesis II: 1, 19
- N-acetylneuraminate and N-acetylmannosamine degradation I: 1, 4
- aromatic polyketides biosynthesis: 1, 13
- nitrite-dependent anaerobic methane oxidation: 1, 14
- nitrifier denitrification: 1, 14
- ammonia oxidation II (anaerobic): 1, 14
- phenol degradation II (anaerobic): 1, 2
- 4-ethylphenol degradation (anaerobic): 1, 2
- L-ornithine degradation I (L-proline biosynthesis): 1, 4
- L-proline biosynthesis II (from arginine): 1, 4
- chloramphenicol biosynthesis: 1, 7
- phosphopantothenate biosynthesis II: 1, 9
- superpathway of coenzyme A biosynthesis III (mammals): 1, 9
- sucrose biosynthesis III: 1, 15
- D-sorbitol biosynthesis I: 1, 15
- starch degradation III: 1, 28
- cyclic electron flow: 1, 2
- L-phenylalanine biosynthesis III (cytosolic, plants): 1, 11
- 3-dimethylallyl-4-hydroxybenzoate biosynthesis: 1, 5
- glutathione-glutaredoxin redox reactions: 1, 0
- protein citrullination: 1, 1
- PRPP biosynthesis: 1, 10
- protective electron sinks in the thylakoid membrane (PSII to PTOX): 1, 4
- N-methyl-Δ1-pyrrolinium cation biosynthesis: 1, 3
- L-proline biosynthesis IV: 1, 1
- PWY-8275: 1, 2
- L-glutamate degradation VII (to butanoate): 1, 2
- pyruvate fermentation to acetate VII: 1, 2
- pyruvate fermentation to acetate III: 1, 2
- reductive monocarboxylic acid cycle: 1, 2
- pyruvate fermentation to acetate I: 1, 2
- superpathway of glycolysis, pyruvate dehydrogenase, TCA, and glyoxylate bypass: 1, 7
- rutin degradation: 1, 2
- queuosine biosynthesis II (queuine salvage): 1, 1
- pentose phosphate pathway (oxidative branch) II: 1, 1
- pyoverdine I biosynthesis: 1, 2
- ectoine degradation: 1, 2
- 3-methylthiopropanoate biosynthesis: 1, 6
- sulfide oxidation I (to sulfur globules): 1, 3
- hydrogen to fumarate electron transfer: 1, 30
- NADH to fumarate electron transfer: 1, 30
- roseoflavin biosynthesis: 1, 7
- ribose phosphorylation: 1, 12
- (R,R)-butanediol biosynthesis: 1, 1
- (R,R)-butanediol degradation: 1, 1
- putrescine degradation III: 1, 1
- S-methyl-5'-thioadenosine degradation III: 1, 10
- salicylate glucosides biosynthesis II: 1, 1
- salicylate degradation II: 1, 1
- jasmonoyl-L-isoleucine inactivation: 1, 1
- phosphatidylserine biosynthesis I: 1, 3
- sorgoleone biosynthesis: 1, 13
- spheroidene and spheroidenone biosynthesis: 1, 2
- anthranilate degradation IV (aerobic): 1, 4
- esterified suberin biosynthesis: 1, 3
- quercetin glucoside biosynthesis (Allium): 1, 1
- L-phenylalanine degradation II (anaerobic): 1, 22
- phenylethylamine degradation I: 1, 10
- penicillin G and penicillin V biosynthesis: 1, 7
- phenylacetate degradation II (anaerobic): 1, 7
- retinol biosynthesis: 1, 7
- pyrrolnitrin biosynthesis: 1, 4
- rebeccamycin biosynthesis: 1, 4
- superpathway of sulfide oxidation (Acidithiobacillus ferrooxidans): 1, 0
- L-dopa degradation: 1, 2
- homocarnosine biosynthesis: 1, 22
- trans-caffeate degradation (aerobic): 1, 1
- caffeoylglucarate biosynthesis: 1, 1
- pyridoxal 5'-phosphate biosynthesis II: 1, 3
- eumelanin biosynthesis: 1, 0
- phloridzin biosynthesis: 1, 13
- 8-amino-7-oxononanoate biosynthesis II: 1, 13
- 8-amino-7-oxononanoate biosynthesis IV: 1, 13
- pyruvate to cytochrome bo oxidase electron transfer: 1, 2
- 3-sulfopropanediol degradation: 1, 4
- sulfolactate degradation III: 1, 19
- fluoroacetate degradation: 1, 2
- juvenile hormone III biosynthesis I: 1, 2
- neurosporaxanthin biosynthesis: 1, 10
- glucosylglycerate biosynthesis I: 1, 1
- mannosylglucosylglycerate biosynthesis I: 1, 1
- L-ascorbate degradation IV: 1, 10
- neolacto-series glycosphingolipids biosynthesis: 1, 1
- L-rhamnose degradation II: 1, 0
- rhamnogalacturonan type I degradation II (bacteria): 1, 12
- sulfoquinovosyl diacylglycerol biosynthesis: 1, 6
- botryococcenes and methylated squalene biosynthesis: 1, 2
- staphyloxanthin biosynthesis: 1, 2
- ferulate and sinapate biosynthesis: 1, 3
- ornithine lipid biosynthesis: 1, 1
- tRNA-uridine 2-thiolation (cytoplasmic): 1, 8
- fatty acid beta-oxidation V (unsaturated, odd number, di-isomerase-dependent): 1, 2
- 4-oxopentanoate degradation: 1, 2
- methylthiopropanoate degradation I (cleavage): 1, 4
- retinoate biosynthesis I: 1, 15
- L-alanine biosynthesis III: 1, 29
- base-degraded thiamine salvage: 1, 11
- selenate reduction: 1, 6
- androstenedione degradation II (anaerobic): 1, 2
- sitosterol degradation to androstenedione: 1, 1
- lipoate salvage II: 1, 4
- heptadecane biosynthesis: 1, 8
- protein N-glycosylation (bacterial): 1, 3
- icosapentaenoate biosynthesis II (6-desaturase, mammals): 1, 2
- 5-deoxystrigol biosynthesis: 1, 3
- quercetin glucoside degradation (Allium): 1, 11
- rutin degradation (plants): 1, 1
- phosphatidylethanolamine biosynthesis III: 1, 4
- phosphatidylserine biosynthesis II: 1, 4
- 7-dehydroporiferasterol biosynthesis: 1, 4
- tunicamycin biosynthesis: 1, 26
- indole-3-acetate biosynthesis V (bacteria and fungi): 1, 2
- indole glucosinolate activation (herbivore attack): 1, 2
- blasticidin S biosynthesis: 1, 6
- arginomycin biosynthesis: 1, 6
- ginkgotoxin biosynthesis: 1, 2
- tetrahydropteridine recycling: 1, 2
- ergothioneine biosynthesis II (fungi): 1, 1
- methylwyosine biosynthesis: 1, 6
- 7-(3-amino-3-carboxypropyl)-wyosine biosynthesis: 1, 6
- dimethyl sulfide degradation II (oxidation): 1, 1
- indole-3-acetate degradation I: 1, 2
- oleate beta-oxidation (reductase-dependent, yeast): 1, 2
- D-galacturonate degradation IV: 1, 0
- UDP-alpha-D-galacturonate biosynthesis II (from D-galacturonate): 1, 0
- lincomycin A biosynthesis: 1, 0
- (5R)-carbapenem carboxylate biosynthesis: 1, 5
- bombykol biosynthesis: 1, 4
- protein O-[N-acetyl]-glucosylation: 1, 33
- sulfite oxidation V (SoeABC): 1, 4
- glycerol-3-phosphate to hydrogen peroxide electron transport: 1, 13
- D-arginine degradation: 1, 0
- N-acetylneuraminate and N-acetylmannosamine degradation II: 1, 1
- stigma estolide biosynthesis: 1, 12
- sulfur oxidation I (aerobic): 1, 0
- protein N-glycosylation (Haloferax volcanii): 1, 8
- L-cysteine biosynthesis II (tRNA-dependent): 1, 8
- tRNA-uridine 2-thiolation (mammalian mitochondria): 1, 4
- beta-dihydromenaquinone-9 biosynthesis: 1, 2
- prenylated FMNH2 biosynthesis: 1, 1
- geraniol biosynthesis (cytosol): 1, 2
- quinoxaline-2-carboxylate biosynthesis: 1, 5
- 3-hydroxyquinaldate biosynthesis: 1, 5
- chlorophyll a degradation II: 1, 0
- chlorophyll a degradation I: 1, 0
- aurachin A, B, C and D biosynthesis: 1, 0
- carbon monoxide oxidation to CO2: 1, 61
- lipoprotein posttranslational modification: 1, 2
- bacteriochlorophyll b biosynthesis: 1, 2
- phycoviolobilin biosynthesis: 1, 1
- phycoerythrobilin biosynthesis II: 1, 1
- phycocyanobilin biosynthesis: 1, 1
- heme degradation II: 1, 1
- acetone degradation I (to methylglyoxal): 1, 0
- sulfoquinovose degradation I: 1, 1
- nocardicin A biosynthesis: 1, 1
- glyphosate degradation II: 1, 5
- thiosulfate disproportionation III (quinone): 1, 1
- lupulone and humulone biosynthesis: 1, 7
- colupulone and cohumulone biosynthesis: 1, 7
- adlupulone and adhumulone biosynthesis: 1, 7
- L-threonate degradation: 1, 3
- D-erythronate degradation II: 1, 1
- D-threonate degradation: 1, 1
- D-erythronate degradation I: 1, 1
- formate to nitrite electron transfer: 1, 13
- formaldehyde oxidation V (bacillithiol-dependent): 1, 1
- firefly bioluminescence: 1, 7
- nickel cofactor biosynthesis: 1, 1
- lauryl-hydroxychlorobactene glucoside biosynthesis: 1, 2
- adeninyl adenosylcobamide biosynthesis from adenosylcobinamide-GDP: 1, 3
- benzimidazolyl adenosylcobamide biosynthesis from adenosylcobinamide-GDP: 1, 3
- 5-hydroxybenzimidazolyl adenosylcobamide biosynthesis from adenosylcobinamide-GDP: 1, 3
- 5-methoxybenzimidazolyl adenosylcobamide biosynthesis from adenosylcobinamide-GDP: 1, 3
- 5-methoxy-6-methylbenzimidazolyl adenosylcobamide biosynthesis from adenosylcobinamide-GDP: 1, 3
- 5-methylbenzimidazolyl adenosylcobamide biosynthesis from adenosylcobinamide-GDP: 1, 3
- 2-methyladeninyl adenosylcobamide biosynthesis from adenosylcobinamide-GDP: 1, 3
- ricinoleate biosynthesis: 1, 3
- petrobactin biosynthesis: 1, 6
- S-(6-hydroxy-4-methylhexan-4-yl)-L-cysteinylglycine degradation: 1, 15
- S-(6-hydroxy-4-methylhexan-4-yl)-L-cysteinylglycine biosynthesis: 1, 5
- demethylmenaquinol-4 biosynthesis: 1, 1
- ceramide degradation by alpha-oxidation: 1, 1
- anandamide lipoxygenation: 1, 8
- toluene degradation II (aerobic) (via 4-methylcatechol): 1, 2
- (Kdo)2-lipid A biosynthesis (P. putida): 1, 3
- fructosyllysine and glucosyllysine metabolism: 1, 0
- arsenite methylation (bacterial): 1, 0
- chlorophyll b2 biosynthesis: 1, 2
- bis(guanylyl tungstenpterin) cofactor biosynthesis: 1, 1
- bile acid 7beta-dehydroxylation: 1, 1
- L-ascorbate degradation V: 1, 0
- bis(guanylyl molybdopterin) cofactor sulfurylation: 1, 29
- cyanophycin metabolism: 1, 1
- acrylate degradation II: 1, 3
- (Kdo)2-lipid A biosynthesis (P. gingivalis): 1, 3
- (Kdo)2-lipid A biosynthesis (generic): 1, 3
- S-(2-succinyl)-L-cysteine degradation: 1, 0
- taurine degradation III: 1, 1
- capsiconiate biosynthesis: 1, 2
- beta-alanine degradation I: 1, 14
- isoflavonoid biosynthesis I: 1, 5
- echinatin biosynthesis: 1, 5
- canavanine degradation: 1, 2
- ammonia oxidation III: 1, 0
- alkane oxidation: 1, 6
- bacteriochlorophyll d biosynthesis: 1, 3
- bacteriochlorophyll e biosynthesis: 1, 3
- chlorophyll a biosynthesis I: 1, 3
- bacteriochlorophyll c biosynthesis: 1, 3
- phosphatidylcholine resynthesis via glycerophosphocholine: 1, 3
- diacylglycerol biosynthesis (PUFA enrichment in oilseed): 1, 3
- pyruvate fermentation to acetate VIII: 1, 1
- pyruvate fermentation to acetoin III: 1, 1
- acetaldehyde biosynthesis II: 1, 1
- beta-alanine biosynthesis I: 1, 2
- putrescine degradation IV: 1, 0
- L-asparagine degradation II: 1, 3
- p-cumate degradation to 2-hydroxypentadienoate: 1, 2
- volatile esters biosynthesis (during fruit ripening): 1, 1
- volatile benzenoid biosynthesis I (ester formation): 1, 1
- brassinolide biosynthesis I: 1, 1
- brassinolide biosynthesis II: 1, 1
- carbazole degradation: 1, 0
- fluorene degradation I: 1, 0
- sterculate biosynthesis: 1, 20
- L-arginine degradation XI: 1, 1
- L-histidine degradation V: 1, 3
- pinobanksin biosynthesis: 1, 5
- phytol salvage pathway: 1, 1
- L-methionine degradation III: 1, 1
- L-ascorbate biosynthesis II (L-gulose pathway): 1, 4
- GDP-L-galactose biosynthesis: 1, 4
- leucodelphinidin biosynthesis: 1, 5
- acyl-[acyl-carrier protein] thioesterase pathway: 1, 7
- long-chain fatty acid activation: 1, 70
- alkane biosynthesis II: 1, 70
- putrescine degradation V: 1, 1
- lactucaxanthin biosynthesis: 1, 5
- cardiolipin and phosphatidylethanolamine biosynthesis (Xanthomonas): 1, 5
- L-lysine degradation VIII: 1, 0
- L-lysine degradation IX: 1, 0
- L-lysine degradation VI: 1, 0
- L-lysine degradation I: 1, 12
- L-lysine degradation III: 1, 12
- molybdenum cofactor sulfulylation (eukaryotes): 1, 13
- betalamic acid biosynthesis: 1, 1
- betacyanin biosynthesis: 1, 0
- diethylphosphate degradation: 1, 2
- ethiin metabolism: 1, 0
- methiin metabolism: 1, 0
- alliin metabolism: 1, 0
- (Z)-phenylmethanethial S-oxide biosynthesis: 1, 0
- propanethial S-oxide biosynthesis: 1, 0
- isopropylamine degradation: 1, 7
- octaprenyl diphosphate biosynthesis: 1, 3
- 3,5-dimethoxytoluene biosynthesis: 1, 2
- all-trans-decaprenyl diphosphate biosynthesis: 1, 6
- menaquinol-7 biosynthesis: 1, 1
- demethylmenaquinol-9 biosynthesis: 1, 1
- demethylmenaquinol-6 biosynthesis I: 1, 1
- menaquinol-10 biosynthesis: 1, 1
- menaquinol-11 biosynthesis: 1, 1
- menaquinol-12 biosynthesis: 1, 1
- menaquinol-13 biosynthesis: 1, 1
- limonene degradation I (D-limonene): 1, 5
- limonene degradation II (L-limonene): 1, 5
- mycobacterial sulfolipid biosynthesis: 1, 7
- palmitoleate biosynthesis II (plants and bacteria): 1, 7
- sporopollenin precursors biosynthesis: 1, 3
- dimorphecolate biosynthesis: 1, 10
- glycine betaine biosynthesis IV (from glycine): 1, 1
- glycine betaine biosynthesis V (from glycine): 1, 1
- dimethylsulfoniopropanoate biosynthesis I (Wollastonia): 1, 8
- dimethylsulfoniopropanoate biosynthesis II (Spartina): 1, 8
- arsenate detoxification III: 1, 4
- indigo biosynthesis: 1, 0
- 3-chlorotoluene degradation II: 1, 3
- CMP-diacetamido-8-epilegionaminic acid biosynthesis: 1, 8
- UDP-N-acetyl-beta-L-quinovosamine biosynthesis: 1, 8
- UDP-N-acetyl-beta-L-fucosamine biosynthesis: 1, 8
- superpathway of UDP-N-acetylglucosamine-derived O-antigen building blocks biosynthesis: 1, 8
- oxalate degradation II: 1, 6
- DIBOA-glucoside biosynthesis: 1, 22
- guanylyl molybdenum cofactor biosynthesis: 1, 1
- taurine degradation IV: 1, 17
- nitrate reduction III (dissimilatory): 1, 1
- nitrate reduction VIII (dissimilatory): 1, 1
- hydrogen oxidation I (aerobic): 1, 3
- methylglyoxal degradation III: 1, 14
- detoxification of reactive carbonyls in chloroplasts: 1, 14
- candicidin biosynthesis: 1, 64
- lipid A-core biosynthesis (Salmonella): 1, 2
- glycerol-3-phosphate to cytochrome bo oxidase electron transfer: 1, 13
- 4-aminobutanoate degradation III: 1, 12
- L-fucose degradation II: 1, 1
- NADH to cytochrome bo oxidase electron transfer II: 1, 46
- cytidylyl molybdenum cofactor biosynthesis: 1, 3
- cis-zeatin biosynthesis: 1, 3
- methylphosphonate degradation II: 1, 1
- proline to cytochrome bo oxidase electron transfer: 1, 5
- L-ascorbate degradation I (bacterial, anaerobic): 1, 1
- guaiacol biosynthesis: 1, 2
- actinorhodin biosynthesis: 1, 2
- chlorobactene biosynthesis: 1, 4
- succinate to plastoquinol oxidase: 1, 30
- (Kdo)2-lipid A biosynthesis (H. pylori): 1, 3
- (Kdo)2-lipid A modification (H. pylori): 1, 1
- serotonin and melatonin biosynthesis: 1, 20
- phosphatidylcholine biosynthesis IV: 1, 1
- L-dopa degradation II (bacterial): 1, 20
- hypotaurine degradation: 1, 63
- sterol biosynthesis (methylotrophs): 1, 2
- progesterone biosynthesis: 1, 1
- androgen biosynthesis: 1, 1
- aspirin triggered resolvin E biosynthesis: 1, 6
- L-tyrosine biosynthesis IV: 1, 1
- L-phenylalanine degradation I (aerobic): 1, 1
- anandamide degradation: 1, 2
- kanosamine biosynthesis II: 1, 1
- indole-3-acetate biosynthesis I: 1, 1
- indole-3-acetate biosynthesis III (bacteria): 1, 3
- cuticular wax biosynthesis: 1, 6
- S-adenosyl-L-methionine biosynthesis: 1, 3
- salicylate degradation I: 1, 11
- sedoheptulose bisphosphate bypass: 1, 25
- D-cycloserine biosynthesis: 1, 6
- N-3-oxalyl-L-2,3-diaminopropanoate biosynthesis: 1, 6
- superpathway of polyamine biosynthesis II: 1, 4
- indolmycin biosynthesis: 1, 0
- (S,S)-butanediol degradation: 1, 2
- (S,S)-butanediol biosynthesis: 1, 2
- succinate to cytochrome bo oxidase electron transfer: 1, 30
- N-methylpyrrolidone degradation: 1, 1
- 4-aminobutanoate degradation I: 1, 1
- 4-aminobutanoate degradation II: 1, 12
- dissimilatory sulfate reduction I (to hydrogen sufide)): 1, 20
- sulfite oxidation III: 1, 20
- sulfite oxidation II: 1, 3
- sulfite oxidation IV: 1, 3
- D-tagatose degradation: 1, 1
- thiamine salvage I: 1, 4
- thiamine salvage III: 1, 1
- thiamine triphosphate metabolism: 1, 1
- acyl-CoA hydrolysis: 1, 15
- thioredoxin pathway: 1, 38
- thiosulfate disproportionation IV (rhodanese): 1, 22
- L-threonine degradation V: 1, 19
- glycine biosynthesis IV: 1, 7
- nonaprenyl diphosphate biosynthesis I: 1, 2
- hexaprenyl diphosphate biosynthesis: 1, 7
- oleandomycin activation/inactivation: 1, 14
- trehalose biosynthesis III: 1, 42
- superpathway of hyoscyamine (atropine) and scopolamine biosynthesis: 1, 4
- tropane alkaloids biosynthesis: 1, 4
- L-tryptophan degradation IV (via indole-3-lactate): 1, 20
- atromentin biosynthesis: 1, 26
- L-tyrosine degradation IV (to 4-methylphenol): 1, 26
- L-tyrosine degradation II: 1, 26
- 4-hydroxyphenylpyruvate biosynthesis: 1, 26
- methanofuran biosynthesis: 1, 20
- (S)-reticuline biosynthesis II: 1, 20
- octopamine biosynthesis: 1, 20
- hydroxycinnamic acid tyramine amides biosynthesis: 1, 20
- Amaryllidacea alkaloids biosynthesis: 1, 20
- UDP-beta-L-arabinose biosynthesis I (from UDP-alpha-D-xylose): 1, 8
- UDP-beta-L-rhamnose biosynthesis: 1, 4
- UDP-alpha-D-galacturonate biosynthesis I (from UDP-D-glucuronate): 1, 5
- UDP-alpha-D-xylose biosynthesis: 1, 7
- UDP-N-acetyl-D-galactosamine biosynthesis I: 1, 2
- UDP-N-acetyl-alpha-D-mannosaminouronate biosynthesis: 1, 7
- colanic acid building blocks biosynthesis: 1, 21
- UDP-alpha-D-galactose biosynthesis: 1, 21
- UDP-alpha-D-glucuronate biosynthesis (from UDP-glucose): 1, 9
- pyrimidine nucleobases salvage I: 1, 3
- urea degradation II: 1, 1
- allantoin degradation to glyoxylate I: 1, 1
- allantoin degradation to glyoxylate III: 1, 1
- allantoin degradation to glyoxylate II: 1, 1
- ethylene glycol biosynthesis (engineered): 1, 3
- D-xylose degradation III: 1, 3
- D-xylose degradation VI: 1, 3
- D-arabitol degradation: 1, 11
- D-xylose degradation I: 1, 11